# Protein translocation > nucleus > nucleocytoplasmic transport > nuclear pore complex (NPC) > nuclear basket > nucleoporin (NUP50)

Organism: Allium sativum
Source: MapMan bin assignment (PLAZA 5.0)

Genes assigned to this bin (1):
- Asa8G04234

Identifier: 23.5.1.1.5.1
Parent bin: Protein translocation > nucleus > nucleocytoplasmic transport > nuclear pore complex (NPC) > nuclear basket
